Pyridoxine 5'-phosphate biosynthesis in Desulfoprunum benzoelyticum

Class: Cofactor biosynthesis. Proteins placed by automatic annotation (unreviewed entries).

Sub-pathway: pyridoxine 5'-phosphate from D-erythrose 4-phosphate
Step 3 of 5: phosphoserine transaminase (EC 2.6.1.52). Genes: serC (HNQ81_000220, A0A840UPN4)
  O-phospho-L-serine + 2-oxoglutarate = 3-phosphooxypyruvate + L-glutamate [RHEA:14329]
  4-(phosphooxy)-L-threonine + 2-oxoglutarate = (R)-3-hydroxy-2-oxo-4-phosphooxybutanoate + L-glutamate [RHEA:16573]
Step 5 of 5: pyridoxine 5'-phosphate synthase (EC 2.6.99.2). Genes: pdxJ (HNQ81_001442, A0A840UYI4)
  3-amino-2-oxopropyl phosphate + 1-deoxy-D-xylulose 5-phosphate = pyridoxine 5'-phosphate + phosphate + 2 H2O + H(+) [RHEA:15265]
